Poly-(R)-3-hydroxybutanoate biosynthesis in Rhodopseudomonas pseudopalustris

Class: Biopolymer metabolism. Proteins placed by automatic annotation (unreviewed entries).

Other members. Genes: SAMN05444123_10497 (A0A1H8RST9)
